Phenylpropanoid biosynthesis

Organism: Triticum urartu
Source: Plant Reactome R-TUR-1119316; GO: phenylpropanoid biosynthetic process (GO:0009699)

Inferred computationally, by protein orthology, from the curated rice pathway; names of forms and residue numbers follow that pathway's proteins.

Parent pathway: Secondary metabolism

Steps, following the curated links (steps without a link are placed after those that make their inputs):

(1) 4-coumaroyl-CoA+shikimate+coumaroyl-CoA->4-coumaroylshikimate+coenzyme A
Inputs: 4-coumaroyl-CoA + SKM + coumaroyl-CoA
Outputs: 4-coumaroylshikimate + CoA-SH
Takes place in: cytosol
Catalysed by: hydroxycinnamoyl-CoA transferase, acyltransferase activity, transferring groups other than amino-acyl groups (EC 2.3.1)
Where:
  SKM = shikimic acid
  4-coumaroylshikimate = 4-coumaroylshikimic acid
  CoA-SH = coenzyme A(4-)
  hydroxycinnamoyl-CoA transferase = any of LOC125513635, LOC125538940
Followed by: step 2

(2) 4-coumaroylshikimate+NADPH+O2->caffeoylshikimate+NADP++H2O
Inputs: 4-coumaroylshikimate + NADPH + H+ + O2
Outputs: caffeoylshikimate + NADP+ + H2O
Takes place in: cytosol
Catalysed by: Homologues of 5-O-(4-coumaroyl)-D-quinate 3'-monooxygenase (LOC_OS05G41440.1), monooxygenase activity
Where:
  Homologues of 5-O-(4-coumaroyl)-D-quinate 3'-monooxygenase (LOC_OS05G41440.1) = any of LOC125522601, LOC125506560
Followed by: step 3

(3) caffeoylshikimate+coenzyme A->caffeoyl-CoA+shikimate
Inputs: caffeoylshikimate + CoA-SH
Outputs: caffeoyl-CoA + SKM
Takes place in: cytosol
Catalysed by: hydroxycinnamoyl-CoA transferase, acyltransferase activity, transferring groups other than amino-acyl groups (EC 2.3.1)

(4) 4-coumaroyl-CoA+quinate+coumaroyl-CoA->4-coumaroylquinate+coenzyme A
Inputs: 4-coumaroyl-CoA + quinate + coumaroyl-CoA
Outputs: 4-coumaroylquinate + CoA-SH
Takes place in: cytosol
Catalysed by: hydroxycinnamoyl-CoA transferase, acyltransferase activity, transferring groups other than amino-acyl groups (EC 2.3.1)
Where:
  quinate = (-)-quinic acid
Followed by: step 5

(5) 4-coumaroylquinate+NADPH+O2->caffeoylquinate+NADP++H2O
Inputs: 4-coumaroylquinate + NADPH + H+ + O2
Outputs: caffeoylquinate + NADP+ + H2O
Takes place in: cytosol
Catalysed by: Homologues of 5-O-(4-coumaroyl)-D-quinate 3'-monooxygenase (LOC_OS05G41440.1), monooxygenase activity
Followed by: step 6

(6) caffeoylquinate+coenzyme A->caffeoyl-CoA+quinate
Inputs: caffeoylquinate + CoA-SH
Outputs: caffeoyl-CoA + quinate
Takes place in: cytosol
Catalysed by: hydroxycinnamoyl-CoA transferase, acyltransferase activity, transferring groups other than amino-acyl groups (EC 2.3.1)

(7) 4-coumaroyl-CoA+coumaroyl-CoA+NADPH->coumaraldehyde+NADP++coenzyme A
Inputs: 4-coumaroyl-CoA + coumaroyl-CoA + NADPH + H+
Outputs: coumaraldehyde + NADP+ + CoA-SH
Takes place in: cytosol
Catalysed by: LOC125509449, cinnamoyl-CoA reductase (NADP+) activity (EC 1.2.1.44)
Followed by: step 8

(8) coumaraldehyde+NADPH->coumaryl-alcohol+NADP+
Inputs: coumaraldehyde + NADPH + H+
Outputs: coumaryl-alcohol + NADP+
Takes place in: cytosol

(9) feruloyl-CoA+NADPH->coniferyl aldehyde+NADP++coenzyme A
Inputs: feruloyl-CoA + NADPH
Outputs: coniferyl aldehyde + NADP+ + CoA-SH
Takes place in: cytosol
Catalysed by: LOC125509449, cinnamoyl-CoA reductase (NADP+) activity (EC 1.2.1.44)
Where:
  feruloyl-CoA = trans-feruloyl-CoA
Followed by: step 10, step 11

(10) coniferyl aldehyde+NADPH+O2->5-hydroxy-coniferaldehyde+NADP++H2O
Inputs: NADPH + O2 + H+ + coniferyl aldehyde
Outputs: 5-hydroxy-coniferaldehyde + NADP+ + H2O
Takes place in: cytosol
Catalysed by: cytochrome P450, monooxygenase activity
Where:
  cytochrome P450 = any of Homologues of cytochrome P450 (LOC_OS10G36848.1), Homologues of cytochrome P450 (LOC_OS03G02180.1)
  Homologues of cytochrome P450 (LOC_OS10G36848.1) = any of LOC125539898, LOC125536875, LOC125509589
  Homologues of cytochrome P450 (LOC_OS03G02180.1) = any of LOC125525105, TuG1812G0300000537.01, LOC125540592, LOC125542421

(11) coniferyl aldehyde+NADPH->coniferyl alcohol+NADP+
Inputs: coniferyl aldehyde + NADPH + H+
Outputs: coniferyl alcohol + NADP+
Takes place in: cytosol
Catalysed by: LOC125517522, cinnamyl-alcohol dehydrogenase activity (EC 1.1.1.195)
Where:
  coniferyl alcohol = coniferol

(12) sinapaldehyde+NADPH->sinapyl-alcohol+NADP+
Inputs: sinapaldehyde + NADPH + H+
Outputs: sinapyl-alcohol + NADP+
Takes place in: cytosol
Catalysed by: LOC125517522, cinnamyl-alcohol dehydrogenase activity (EC 1.1.1.195)
Where:
  sinapaldehyde = (E)-sinapaldehyde

Genes (13): LOC125506560, LOC125509449, LOC125509589, LOC125513635, LOC125517522, LOC125522601, LOC125525105, LOC125536875, LOC125538940, LOC125539898, LOC125540592, LOC125542421, TuG1812G0300000537.01